EMBL GEMs Lactobacillus odoratitofui DSM 19909 JCM 15043: Purine metabolism
Organism: Lactobacillus odoratitofui DSM 19909 JCM 15043
3 reactions and 1 gene.
The model file names no subsystems; reactions are grouped by the subsystem or pathway that their identifiers have in BiGG, VMH, KEGG or MetaCyc, so a group may be only a fragment of its pathway.

reaction | equation | compartment | EC | gene rule | PMID
ALLTNt2r: Allantoin transport in via proton symport | Allantoin [extracellular space] + H+ [extracellular space] <-> Allantoin [cytosol] + H+ [cytosol] | several | - | - | -
DADNK: Deoxyadenosine kinase | ATP + Deoxyadenosine -> ADP + DAMP + H+ | cytosol | 2.7.1.76 | WP_054699655.1 | -
NDPK9: Nucleoside diphosphate kinase  ATPIDP | ATP + IDP -> ADP + ITP | cytosol | 2.7.4.6 | - | -